Riboflavin biosynthesis in Ignicoccus hospitalis KIN4/I

Class: Cofactor biosynthesis. Proteins placed by automatic annotation (unreviewed entries).

Sub-pathway: riboflavin from 2-hydroxy-3-oxobutyl phosphate and 5-amino-6-(D-ribitylamino)uracil
Step 1 of 2: 6,7-dimethyl-8-ribityllumazine synthase (EC 2.5.1.78). Genes: ribH (Igni_0936, A8AB14)
  (2S)-2-hydroxy-3-oxobutyl phosphate + 5-amino-6-(D-ribitylamino)uracil = 6,7-dimethyl-8-(1-D-ribityl)lumazine + phosphate + 2 H2O + H(+) [RHEA:26152]
Step 2 of 2: riboflavin synthase (EC 2.5.1.9). Genes: Igni_1334 (A8AC58)
  2 6,7-dimethyl-8-(1-D-ribityl)lumazine + H(+) = 5-amino-6-(D-ribitylamino)uracil + riboflavin [RHEA:20772]

Not placed at a step:
Other members. Genes: Igni_0421 (A8A9K2)
